S-adenosyl-L-methionine biosynthesis in Lupinus angustifolius

Class: Amino-acid biosynthesis. Proteins placed by automatic annotation (unreviewed entries).

Sub-pathway: S-adenosyl-L-methionine from L-methionine
Step 1 of 1: methionine adenosyltransferase (EC 2.5.1.6). Genes: TanjilG_08780 (A0A1J7GM49), TanjilG_09966 (A0A1J7GQJ7), TanjilG_31216 (A0A1J7ID88), TanjilG_13554 (A0A394DAX1), TanjilG_07445 (A0A4P1QUV0), TanjilG_07501 (A0A4P1QV53), TanjilG_07067 (A0A4P1QXY4), TanjilG_16650 (A0A4P1R052), TanjilG_02615 (A0A4P1R8S6), TanjilG_02707 (A0A4P1RBB3), TanjilG_22561 (A0A4P1RS83), TanjilG_22560 (A0A4P1RSH5)
  L-methionine + ATP + H2O = S-adenosyl-L-methionine + phosphate + diphosphate [RHEA:21080]
